Organism: Arabidopsis thaliana
Source: MapMan bin assignment (PLAZA 5.0)

Prolyl hydroxylase (13):
AT-P4H-1 AT1G20270 AT3G28480 AT3G28490 AT4G25600 AT4G33910 AT4G35810 AT4G35820 AT5G18900 AT5G66060 P4H13 P4H2 P4H5

MapMan bin: Protein modification > hydroxylation
Identifier: 18.9
Parent bin: Protein modification
Child terms with annotated genes: Protein modification > hydroxylation > prolyl hydroxylase (13)
